Organism: Gryllotalpicola protaetiae 2DFW10M-5, genome GCF_003627055.1 (Actinomycetota); 10 of 18 orthologous groups of one pathway present.

- Pgi, Glucose-6-phosphate isomerase (COG0166; EC 5.3.1.9): D7I44_RS15920 (WP_120790394.1, 533 aa)
  alpha-D-glucose 6-phosphate = beta-D-fructose 6-phosphate
- PfkA, 6-phosphofructokinase, ATP- or PPi-dependent (COG0205; EC 2.7.1.11;EC 2.7.1.90): D7I44_RS13805 (WP_120790027.1, 341 aa)
  beta-D-fructose 6-phosphate + ATP = beta-D-fructose 1,6-bisphosphate + ADP + H(+); beta-D-fructose 6-phosphate + diphosphate = beta-D-fructose 1,6-bisphosphate + phosphate + H(+)
- RbsK, 6-phosphofructokinase, ribokinase family (COG0524; EC 2.7.1.11): D7I44_RS03700 (WP_120788245.1, 303 aa), D7I44_RS08885 (WP_120789170.1, 321 aa)
  beta-D-fructose 6-phosphate + ATP = beta-D-fructose 1,6-bisphosphate + ADP + H(+)
- Fba, Fructose bisphosphate aldolase, class II (COG0191; EC 4.1.2.13): D7I44_RS02970 (WP_120788120.1, 342 aa)
  beta-D-fructose 1,6-bisphosphate = D-glyceraldehyde 3-phosphate + dihydroxyacetone phosphate
- TpiA, Triosephosphate isomerase (COG0149; EC 5.3.1.1): D7I44_RS15955 (WP_245980339.1, 248 aa)
  D-glyceraldehyde 3-phosphate = dihydroxyacetone phosphate
- GapA, Glyceraldehyde-3-phosphate dehydrogenase (COG0057; EC 1.2.1.12): D7I44_RS15965 (WP_120790402.1, 334 aa), D7I44_RS16440 (WP_120790482.1, 332 aa)
  D-glyceraldehyde 3-phosphate + phosphate + NAD(+) = (2R)-3-phospho-glyceroyl phosphate + NADH + H(+)
- Pgk, 3-phosphoglycerate kinase (COG0126; EC 2.7.2.3): D7I44_RS15960 (WP_120790401.1, 407 aa)
  (2R)-3-phosphoglycerate + ATP = (2R)-3-phospho-glyceroyl phosphate + ADP
- GpmA, Phosphoglycerate mutase, BPG-dependent (COG0588; EC 5.4.2.11): D7I44_RS04445 (WP_120788377.1, 250 aa)
  (2R)-2-phosphoglycerate = (2R)-3-phosphoglycerate
- Eno, Enolase (COG0148; EC 4.2.1.11): D7I44_RS03200 (WP_120788161.1, 426 aa)
  (2R)-2-phosphoglycerate = phosphoenolpyruvate + H2O
- PykF, Pyruvate kinase (COG0469; EC 2.7.1.40): D7I44_RS16175 (WP_120790435.1, 481 aa)
  pyruvate + ATP = phosphoenolpyruvate + ADP + H(+)
Not found in this genome: Glk (COG0837), Hxk (COG5026), OxdD (COG2140), Pfk2 (COG4809), Fba1 (COG3588), FbaB (COG1830), GpmI (COG0696), ApgM (COG3635)

Pathway or system: Glycolysis.
